Nicotinate and nicotinamide metabolism - Maribacter litopenaei
KEGG pathway mlio00760
Organism: Maribacter litopenaei (Prokaryotes > Bacteria > Bacteroidota > Maribacter)
The steps and any description are KEGG's general ones. This genome's genes are matched to them by orthology.
Only part of this genome's gene assignments is listed here.
Class: Metabolism > Metabolism of cofactors and vitamins

## NAD biosynthesis, aspartate => quinolinate => NAD (module M00115, partly present)
1) L-Aspartate => Iminoaspartate. Reaction R00481 or R07410 or R07407.
2) Iminoaspartate => Quinolinate. Reaction R04292.
3) Quinolinate => Nicotinate D-ribonucleotide. Nicotinate D-ribonucleotide + Diphosphate + CO2 <=> Quinolinate + 5-Phospho-alpha-D-ribose 1-diphosphate (R03348, EC 2.4.2.19). Catalysed by nicotinate-nucleotide pyrophosphorylase (carboxylating): nadC (NYZ99_10790).
4) Nicotinate D-ribonucleotide <=> Deamino-NAD+. ATP + Nicotinate D-ribonucleotide <=> Diphosphate + Deamino-NAD+ (R03005, EC 2.7.7.18). Catalysed by nicotinate-nucleotide adenylyltransferase: nadD (NYZ99_00415).
5) Deamino-NAD+ => NAD+. ATP + Deamino-NAD+ + Ammonia <=> AMP + Diphosphate + NAD+ (R00189, EC 6.3.1.5). Catalysed by NAD+ synthase: nadE (NYZ99_14530).

## Further reactions
* Nicotinate D-ribonucleotide => Nicotinate D-ribonucleoside. Nicotinate D-ribonucleotide + H2O <=> Nicotinate D-ribonucleoside + Orthophosphate (R03346, EC 3.1.3.5). Catalysed by 5'/3'-nucleotidase: surE (NYZ99_16955).
* Nicotinamide D-ribonucleotide <=> NAD+. ATP + Nicotinamide D-ribonucleotide <=> Diphosphate + NAD+ (R00137, EC 2.7.7.18). Catalysed by nicotinate-nucleotide adenylyltransferase: nadD.
* Nicotinamide D-ribonucleotide => Nicotinamide-beta-riboside. Nicotinamide D-ribonucleotide + H2O <=> Nicotinamide-beta-riboside + Orthophosphate (R02323, EC 3.1.3.5). Catalysed by 5'/3'-nucleotidase: surE.
